# Protein modification > glycosylation > N-linked glycosylation > oligosaccharyl transferase (OST) complex > component STT3

Organism: Marchantia polymorpha
Source: MapMan bin assignment (PLAZA 5.0)

Genes assigned to this bin (2):
- Mapoly0130s0037
- Mapoly0108s0026

Identifier: 18.1.1.5.7
Parent bin: Protein modification > glycosylation > N-linked glycosylation > oligosaccharyl transferase (OST) complex
